Organism: Homo sapiens
Modification: phosphorylation
Evidence: text mining, prediction, high-throughput screens or automatic expansion of pathway diagrams; not curated as such by hand; the effect may be indirect

Proteins and sites reported downstream:
GSK3B: Ser9 [REACH; PMID 26385055]

Upstream protein: DISC1
Protein name: Disrupted in schizophrenia 1 protein